Organism: Maribellus comscasis WC007, genome GCF_009762775.1 (Bacteroidota); 11 of 11 orthologous groups of one pathway present.

- PrsA, Phosphoribosylpyrophosphate synthetase (COG0462; EC 2.7.6.1): GM418_RS01345 (WP_246222800.1, 319 aa)
- HisG, ATP phosphoribosyltransferase (COG0040; EC 2.4.2.17): GM418_RS24060 (WP_158869744.1, 286 aa)
- HisI2, Phosphoribosyl-ATP pyrophosphohydrolase (COG0140; EC 3.6.1.31): GM418_RS17300 (WP_158868507.1, 205 aa)
- HisI1, Phosphoribosyl-AMP cyclohydrolase (COG0139; EC 3.5.4.19): GM418_RS17300 (WP_158868507.1, 205 aa)
- HisA, Phosphoribosylformimino-5-aminoimidazole carboxamide ribonucleotide (ProFAR) isomerase (COG0106; EC 5.3.1.16): GM418_RS17290 (WP_158868505.1, 244 aa)
- HisF, Imidazole glycerol-phosphate, synthase subunit (COG0107; EC 4.3.2.10): GM418_RS17295 (WP_158868506.1, 251 aa)
- HisH, Imidazole glycerol-phosphate synthase, glutamine amidotransferase subunit (COG0118; EC 4.3.2.10): GM418_RS24025 (WP_158869738.1, 199 aa)
- HisB2, Imidazole glycerol-phosphate dehydratase (COG0131; EC 4.2.1.19): GM418_RS24045 (WP_158869741.1, 373 aa)
- HisB1/GmhB, Histidinol phosphatase, HAD superfamily (COG0241; EC 3.1.3.15): GM418_RS05420 (WP_158863928.1, 157 aa), GM418_RS24045 (WP_158869741.1, 373 aa)
- HIS2, Histidinol phosphatase, PHP family (COG1387; EC 3.1.3.15): GM418_RS26895 (WP_158870740.1, 490 aa)
- HisD, Histidinol dehydrogenase (COG0141; EC 1.1.1.23): GM418_RS24055 (WP_158869743.1, 428 aa)

Pathway or system: Histidine biosynthesis.
